Photosynthesis > photophosphorylation > photosystem II > assembly > assembly factor (Psb32)
Miscanthus sinensis, MapMan bin assignment (PLAZA 5.0)

Identifier: 1.1.1.3.12
Parent bin: Photosynthesis > photophosphorylation > photosystem II > assembly

Genes assigned to this bin (2):
- Misin17G134200
- Misin16G133800
